Protein modification > ADP-ribosylation
Beta vulgaris subsp. vulgaris, MapMan bin assignment (MapMan store resource 534)

Identifier: 18.5
Parent bin: Protein modification
Child terms with annotated genes: Protein modification > ADP-ribosylation > protein ADP-ribosyltransferase (PARP) (3); Protein modification > ADP-ribosylation > poly(ADP-ribose) glycohydrolase (PARG) (3)

Protein modification > ADP-ribosylation > protein ADP-ribosyltransferase (PARP) (3):
- bv5_120830_cunf
- bv7_163730_kdcj
- bv7_176240_cpqe

Protein modification > ADP-ribosylation > poly(ADP-ribose) glycohydrolase (PARG) (3):
bv1_016110_ghsy, bv3_059380_haqg, bv3_059390_otnm
